Pathway: Folate biosynthesis - Ottowia testudinis
KEGG pathway otd00790
Organism: Ottowia testudinis (Prokaryotes > Bacteria > Betaproteobacteria > Ottowia)
Genes are placed on KEGG's reference pathway by orthology. The organism may not use every step.
Class: Metabolism > Metabolism of cofactors and vitamins

[Tetrahydrofolate biosynthesis, GTP => THF (module M00126, complete in this genome)]
(1) GTP => Formamidopyrimidine nucleoside triphosphate. GTP + H2O <=> Formamidopyrimidine nucleoside triphosphate (R00428, EC 3.5.4.16). Catalysed by GTP cyclohydrolase IA: J1M35_16865.
(2) Formamidopyrimidine nucleoside triphosphate => 2,5-Diaminopyrimidine nucleoside triphosphate. Formamidopyrimidine nucleoside triphosphate + H2O <=> 2,5-Diaminopyrimidine nucleoside triphosphate + Formate (R05046, EC 3.5.4.16). Catalysed by GTP cyclohydrolase IA: J1M35_16865.
(3) 2,5-Diaminopyrimidine nucleoside triphosphate <=> 2,5-Diamino-6-(5'-triphosphoryl-3',4'-trihydroxy-2'-oxopentyl)-amino-4-oxopyrimidine (R05048, EC 3.5.4.16). Catalysed by GTP cyclohydrolase IA: J1M35_16865.
(4) 2,5-Diamino-6-(5'-triphosphoryl-3',4'-trihydroxy-2'-oxopentyl)-amino-4-oxopyrimidine => 7,8-Dihydroneopterin 3'-triphosphate. 7,8-Dihydroneopterin 3'-triphosphate + H2O <=> 2,5-Diamino-6-(5'-triphosphoryl-3',4'-trihydroxy-2'-oxopentyl)-amino-4-oxopyrimidine (R04639, EC 3.5.4.16). Catalysed by GTP cyclohydrolase IA: J1M35_16865.
(5) 7,8-Dihydroneopterin 3'-triphosphate => Dihydroneopterin phosphate. 7,8-Dihydroneopterin 3'-triphosphate + H2O <=> Dihydroneopterin phosphate + Diphosphate (R04638, EC 3.6.1.67). Catalysed by dihydroneopterin triphosphate diphosphatase: nudB (J1M35_16875).
(6) Dihydroneopterin phosphate => 7,8-Dihydroneopterin. Reaction R04621. No gene is listed for this step.
  Alternative to steps 5-6: 7,8-Dihydroneopterin 3'-triphosphate => 7,8-Dihydroneopterin. 7,8-Dihydroneopterin 3'-triphosphate + 3 H2O <=> 7,8-Dihydroneopterin + 3 Orthophosphate (R04620, EC 3.1.3.1). Catalysed by alkaline phosphatase D: family.
(7) 7,8-Dihydroneopterin => 6-(Hydroxymethyl)-7,8-dihydropterin. 7,8-Dihydroneopterin <=> Glycolaldehyde + 6-(Hydroxymethyl)-7,8-dihydropterin (R03504, EC 4.1.2.25). Catalysed by 7,8-dihydroneopterin aldolase/epimerase/oxygenase: J1M35_17670.
(8) 6-(Hydroxymethyl)-7,8-dihydropterin => 6-Hydroxymethyl-7,8-dihydropterin diphosphate. ATP + 6-(Hydroxymethyl)-7,8-dihydropterin <=> AMP + 6-Hydroxymethyl-7,8-dihydropterin diphosphate (R03503, EC 2.7.6.3). Catalysed by 2-amino-4-hydroxy-6-hydroxymethyldihydropteridine diphosphokinase: folK (J1M35_09430).
(9) From the product of step 7: 6-(Hydroxymethyl)-7,8-dihydropterin => Dihydropteroate. 6-(Hydroxymethyl)-7,8-dihydropterin + 4-Aminobenzoate <=> Dihydropteroate + H2O (R03066, EC 2.5.1.15). Catalysed by dihydropteroate synthase: folP (J1M35_06020).
(10) From the product of step 8: 6-Hydroxymethyl-7,8-dihydropterin diphosphate => Dihydropteroate. 6-Hydroxymethyl-7,8-dihydropterin diphosphate + 4-Aminobenzoate <=> Diphosphate + Dihydropteroate (R03067, EC 2.5.1.15). Catalysed by dihydropteroate synthase: folP.
(11) Dihydropteroate => Dihydrofolate. ATP + Dihydropteroate + L-Glutamate <=> ADP + Orthophosphate + Dihydrofolate (R02237, EC 6.3.2.12, 6.3.2.17). Catalysed by dihydrofolate synthase / folylpolyglutamate synthase: folC (J1M35_16070).
(12) Dihydrofolate <=> Tetrahydrofolate. Tetrahydrofolate + NAD+ <=> Dihydrofolate + NADH + H+ (R00936, EC 1.5.1.3). Catalysed by dihydrofolate reductase: J1M35_08660. Alternatively: Tetrahydrofolate + NADP+ <=> Dihydrofolate + NADPH + H+ (R00939, EC 1.5.1.3). Catalysed by dihydrofolate reductase: J1M35_08660.

[Molybdenum cofactor biosynthesis, GTP => molybdenum cofactor (module M00880, complete in this genome)]
(1) GTP => (8S)-3',8-Cyclo-7,8-dihydroguanosine 5'-triphosphate. GTP + S-Adenosyl-L-methionine + Reduced acceptor <=> (8S)-3',8-Cyclo-7,8-dihydroguanosine 5'-triphosphate + 5'-Deoxyadenosine + L-Methionine + Acceptor (R09394, EC 4.1.99.22). Catalysed by GTP 3',8-cyclase: moaA (J1M35_13755).
(2) (8S)-3',8-Cyclo-7,8-dihydroguanosine 5'-triphosphate => Precursor Z. (8S)-3',8-Cyclo-7,8-dihydroguanosine 5'-triphosphate + H2O <=> Precursor Z + Diphosphate (R11372, EC 4.6.1.17). Catalysed by cyclic pyranopterin monophosphate synthase: moaC (J1M35_01245).
(3) Precursor Z => Molybdopterin. Precursor Z + 2 Thiocarboxy-[sulfur-carrier protein] <=> Molybdopterin + 2 Sulfur-carrier protein (R09395, EC 2.8.1.12). Catalysed by molybdopterin synthase catalytic subunit: moaE (J1M35_12640).
(4) Molybdopterin => Adenylated molybdopterin. ATP + Molybdopterin <=> Diphosphate + Adenylated molybdopterin (R09726, EC 2.7.7.75). Catalysed by molybdopterin adenylyltransferase: mog (J1M35_07760).
(5) Adenylated molybdopterin => Molybdoenzyme molybdenum cofactor. Adenylated molybdopterin + Molybdate <=> Molybdoenzyme molybdenum cofactor + AMP + H2O (R09735, EC 2.10.1.1). Catalysed by molybdopterin molybdotransferase: J1M35_12660, J1M35_13775.

[PreQ1 biosynthesis, GTP => 7-Aminomethyl-7-deazaguanine (module M00988, partly present)]
(1) GTP => Formamidopyrimidine nucleoside triphosphate. Reaction R00428 (J1M35_16865), as in step 1 of module M00126.
(2) Formamidopyrimidine nucleoside triphosphate => 2,5-Diaminopyrimidine nucleoside triphosphate. Reaction R05046 (J1M35_16865), as in step 2 of module M00126.
(3) 2,5-Diaminopyrimidine nucleoside triphosphate => 2,5-Diamino-6-(5'-triphosphoryl-3',4'-trihydroxy-2'-oxopentyl)-amino-4-oxopyrimidine. Reaction R05048 (J1M35_16865), as in step 3 of module M00126.
(4) 2,5-Diamino-6-(5'-triphosphoryl-3',4'-trihydroxy-2'-oxopentyl)-amino-4-oxopyrimidine => 7,8-Dihydroneopterin 3'-triphosphate. Reaction R04639 (J1M35_16865), as in step 4 of module M00126.
(5) 7,8-Dihydroneopterin 3'-triphosphate => 6-Carboxy-5,6,7,8-tetrahydropterin. Reaction R09959. No gene is listed for this step.
(6) 6-Carboxy-5,6,7,8-tetrahydropterin => 7-Carboxy-7-carbaguanine. Reaction R10002. No gene is listed for this step.
(7) 7-Carboxy-7-carbaguanine => 7-Cyano-7-carbaguanine. 2 ATP + Ammonia + 7-Carboxy-7-carbaguanine <=> 2 AMP + 2 Diphosphate + 7-Cyano-7-carbaguanine (R09978, EC 6.3.4.20). Catalysed by 7-cyano-7-deazaguanine synthase: queC (J1M35_16485).
(8) 7-Cyano-7-carbaguanine => 7-Aminomethyl-7-carbaguanine. 7-Aminomethyl-7-carbaguanine + 2 NADP+ <=> 7-Cyano-7-carbaguanine + 2 NADPH + 2 H+ (R07605, EC 1.7.1.13). Catalysed by 7-cyano-7-deazaguanine reductase: queF (J1M35_06825).

[Further reactions]
  GTP => 2,5-Diamino-6-(5-phospho-D-ribosylamino)pyrimidin-4(3H)-one. GTP + 4 H2O <=> Formate + 2,5-Diamino-6-(5-phospho-D-ribosylamino)pyrimidin-4(3H)-one + 2 Orthophosphate (R00425, EC 3.5.4.25). Catalysed by 3,4-dihydroxy 2-butanone 4-phosphate synthase / GTP cyclohydrolase II: ribB (J1M35_06305).
  7,8-Dihydroneopterin => 7,8-Dihydroxanthopterin. 7,8-Dihydroneopterin + Oxygen <=> 7,8-Dihydroxanthopterin + Formate + Glycolaldehyde (R11037, EC 1.13.11.81). Catalysed by 7,8-dihydroneopterin aldolase/epimerase/oxygenase: J1M35_17670.
  7,8-Dihydroneopterin <=> 7,8-Dihydromonapterin (R11073, EC 5.1.99.8). Catalysed by 7,8-dihydroneopterin aldolase/epimerase/oxygenase: J1M35_17670.
  Dihydrofolate <=> Folate. Dihydrofolate + NAD+ <=> Folate + NADH + H+ (R02235, EC 1.5.1.3). Catalysed by dihydrofolate reductase: J1M35_08660.
  Folate => Tetrahydrofolate. Tetrahydrofolate + 2 NAD+ <=> Folate + 2 NADH + 2 H+ (R00937, EC 1.5.1.3). Catalysed by dihydrofolate reductase: J1M35_08660.
  Tetrahydrofolate <=> THF-L-glutamate. ATP + Tetrahydrofolate + L-Glutamate <=> ADP + Orthophosphate + THF-L-glutamate (R00942, EC 6.3.2.17). Catalysed by dihydrofolate synthase / folylpolyglutamate synthase: folC.
  Folate => Tetrahydrofolate. Tetrahydrofolate + 2 NADP+ <=> Folate + 2 NADPH + 2 H+ (R00940, EC 1.5.1.3). Catalysed by dihydrofolate reductase: J1M35_08660.
  Dihydrofolate <=> Folate. Dihydrofolate + NADP+ <=> Folate + NADPH + H+ (R02236, EC 1.5.1.3). Catalysed by dihydrofolate reductase: J1M35_08660.
  4a-Hydroxytetrahydrobiopterin => Dihydrobiopterin. 4a-Hydroxytetrahydrobiopterin <=> Dihydrobiopterin + H2O (R04734, EC 4.2.1.96). Catalysed by 4a-hydroxytetrahydrobiopterin dehydratase: J1M35_08555.
  7,8-Dihydrobiopterin => Tetrahydrobiopterin. Tetrahydrobiopterin + NADP+ <=> 7,8-Dihydrobiopterin + NADPH + H+ (R11765, EC 1.5.1.3). Catalysed by dihydrofolate reductase: J1M35_08660.
  Molybdoenzyme molybdenum cofactor => Guanylyl molybdenum cofactor. Molybdoenzyme molybdenum cofactor + GTP <=> Guanylyl molybdenum cofactor + Diphosphate (R11581, EC 2.7.7.77). Catalysed by molybdenum cofactor guanylyltransferase: mobA (J1M35_13765).
  THF-polyglutamate <=> THF-polyglutamate. ATP + THF-polyglutamate(n) + L-Glutamate <=> ADP + Orthophosphate + THF-polyglutamate(n+1) (R04241, EC 6.3.2.17). Catalysed by dihydrofolate synthase / folylpolyglutamate synthase: folC.

[Other genes on the map]
  J1M35_07150: alkaline phosphatase
  [EC:3.1.3.1]
  J1M35_13830: alkaline phosphatase

[Modules complete in this genome]
  Tetrahydrofolate biosynthesis, GTP => THF (M00126)
  Molybdenum cofactor biosynthesis, GTP => molybdenum cofactor (M00880)
